Pathway: Methane metabolism - Candidatus Endomicrobiellum trichonymphae Rs-D17 genomovar Ri2008
KEGG pathway rsd00680
Organism: Candidatus Endomicrobiellum trichonymphae Rs-D17 genomovar Ri2008 (Prokaryotes > Bacteria > Elusimicrobiota > Endomicrobiellum)
The steps and any description are KEGG's general ones. This genome's genes are matched to them by orthology.
Only part of this genome's gene assignments is listed here.
Class: Metabolism > Energy metabolism

Formaldehyde assimilation, ribulose monophosphate pathway (module M00345, partly present):
1) D-Ribulose 5-phosphate + Formaldehyde => D-arabino-Hex-3-ulose 6-phosphate. Reaction R05338.
2) D-arabino-Hex-3-ulose 6-phosphate => D-Fructose 6-phosphate. Reaction R05339.
3) D-Fructose 6-phosphate => D-Fructose 1,6-bisphosphate. ATP + D-Fructose 6-phosphate <=> ADP + D-Fructose 1,6-bisphosphate (R00756, EC 2.7.1.11). Catalysed by 6-phosphofructokinase 1: TGRD_303, TGRD_308.
4) D-Fructose 1,6-bisphosphate <=> D-Glyceraldehyde 3-phosphate. D-Fructose 1,6-bisphosphate <=> Glycerone phosphate + D-Glyceraldehyde 3-phosphate (R01068, EC 4.1.2.13). Catalysed by fructose-bisphosphate aldolase, class II: TGRD_286.

Further reactions:
- Glycine => L-Serine. 5,10-Methylenetetrahydrofolate + Glycine + H2O <=> Tetrahydrofolate + L-Serine (R00945, EC 2.1.2.1). Catalysed by glycine hydroxymethyltransferase: TGRD_659, TGRD_669.
- 2-Phospho-D-glycerate <=> Phosphoenolpyruvate. 2-Phospho-D-glycerate <=> Phosphoenolpyruvate + H2O (R00658, EC 4.2.1.11). Catalysed by enolase 1/2/3: TGRD_616, TGRD_627.
- Acetate <=> Acetyl phosphate. ATP + Acetate <=> ADP + Acetyl phosphate (R00315, EC 2.7.2.1). Catalysed by acetate kinase: TGRD_314, TGRD_319.
- Acetyl phosphate <=> Acetyl-CoA. Acetyl-CoA + Orthophosphate <=> CoA + Acetyl phosphate (R00230, EC 2.3.1.8). Catalysed by phosphate acetyltransferase: TGRD_339, TGRD_343.
- CO2 <=> CO. CO + H2O + 2 Oxidized ferredoxin <=> CO2 + 2 Reduced ferredoxin + 2 H+ (R07157, EC 1.2.7.4). Catalysed by anaerobic carbon-monoxide dehydrogenase iron sulfur subunit: TGRD_159.
- L-Serine => 5,10-Methylenetetrahydromethanopterin. L-Serine + 5,6,7,8-Tetrahydromethanopterin <=> 5,10-Methylenetetrahydromethanopterin + Glycine + H2O (R09099, EC 2.1.2.1). Catalysed by glycine hydroxymethyltransferase: TGRD_659, TGRD_669.
- 2-Phospho-D-glycerate <=> 3-Phospho-D-glycerate (R01518, EC 5.4.2.11). Catalysed by 2,3-bisphosphoglycerate-dependent phosphoglycerate mutase: TGRD_336, TGRD_340.
- Acetyl-CoA => Pyruvate. 2 Reduced ferredoxin + Acetyl-CoA + CO2 + 2 H+ <=> 2 Oxidized ferredoxin + Pyruvate + CoA (R01196, EC 1.2.7.1). Catalysed by pyruvate ferredoxin oxidoreductase alpha subunit: TGRD_278, TGRD_280; pyruvate ferredoxin oxidoreductase beta subunit: TGRD_279, TGRD_281; pyruvate ferredoxin oxidoreductase delta subunit: TGRD_279, TGRD_277; pyruvate ferredoxin oxidoreductase gamma subunit: TGRD_278, TGRD_276.
